Photosynthesis > photophosphorylation > photosystem I > LHC-I complex > component LHCa2
Erigeron canadensis, MapMan bin assignment (PLAZA 5.0)

Identifier: 1.1.4.1.2
Parent bin: Photosynthesis > photophosphorylation > photosystem I > LHC-I complex

Genes assigned to this bin (1):
- ECA246G1067
